Organism: Ibidorhyncha struthersii. Proteins placed by automatic annotation (unreviewed entries).

Sub-pathway: betaine aldehyde from choline (cytochrome c reductase route)
Step 1 of 1: choline dehydrogenase (EC 1.1.99.1). Genes: Chdh (IBISTR_R00461, A0A7K7UQC8)
  choline + A = betaine aldehyde + AH2 [RHEA:17433]

Pathway: betaine biosynthesis via choline pathway (amine and polyamine biosynthesis) in Ibidorhyncha struthersii.
